EMBL GEMs Magnetospirillum gryphiswaldense MSR 1 v2: Exchange and demand reactions
Organism: Magnetospirillum gryphiswaldense MSR 1 v2
137 reactions.

Boundary reactions, extracellular space, both ways: H2O; H+; 2-Phosphoglycolate; D-Glycerate 2-phosphate; L-Leucine; 3 Hydroxyphenylacetic acid; L-alanine-D-glutamate-meso-2,6-diaminoheptanedioate; 3-Phospho-D-glycerate; 4-Hydroxybenzoate; 4-Hydroxy-L-threonine; Chloride; L-alanine-D-glutamate-meso-2,6-diaminoheptanedioate-D-alanine; Acetaldehyde; Acetate; Choline; Cis-Aconitate; Phosphate; Adenosine; Ammonium; Adenine; Agmatine; D-Alanine; Glycine; L-Arginine; Allantoin; Cys-Gly; D Arabinose; Fe3+; L-Aspartate; Arsenite; Arsenate; Potassium; L-Proline; Cellobiose; Methanol; Butanesulfonate; Butyrate (n-C4:0); Benzoate; Calcium; Catechol; Choline sulfate; Citrate; Magnesium; Mn2+; Co2+; Zinc; Succinate; Formate; Oxalate; CO2; Cu2+; O2; L-Glutamate; Cytidine; Deoxyadenosine; Decanoate (n-C10:0); Deoxyribose; Deoxyuridine; 1-deoxy-D-xylulose; Ethanolamine; Ethanol; H2; Fe2+; Enterochelin; Fe-enterobactin; Formamide; D-Fructose; Sn-Glycero-3-phosphoethanolamine; Reduced glutathione; D-Glucuronate; Glycine betaine; Glycolate; Glycerol; 4-Amino-4-deoxy-L-arabinose modified core oligosaccharide lipid A (G. metallireducens, variant 1); 4-Amino-4-deoxy-L-arabinose modified core oligosaccharide lipid A (G. metallireducens, variant 2); Guanine; Hydrogen sulfide; Protoheme; Hexanesulfonate; L-Histidine; 4-Hydroxyphenylacetate; Hypoxanthine; Taurine; Isocitrate; L-Isoleucine; KDO(2)-lipid IV(A); Lactose; KDO(2)-lipid (A); Two linked disacharide pentapeptide murein units (uncrosslinked, middle of chain); Two disacharide linked murein units, pentapeptide crosslinked tetrapeptide (A2pm->D-ala) (middle of chain); Three disacharide linked murein units (pentapeptide crosslinked tetrapeptide (A2pm->D-ala) tetrapeptide corsslinked tetrapeptide (A2pm->D-ala)) (middle of chain); Two disacharide linked murein units, tetrapeptide corsslinked tetrapeptide (A2pm->D-ala) (middle of chain); Three disacharide linked murein units (tetrapeptide crosslinked tetrapeptide (A2pm->D-ala) & tetrapeptide corsslinked tetrapeptide (A2pm->D-ala)) (middle of chain); Two linked disacharide pentapeptide and tetrapeptide murein units (uncrosslinked, middle of chain); Two linked disacharide tetrapeptide murein units (uncrosslinked, middle of chain); Two linked disacharide tetrapeptide and tripeptide murein units (uncrosslinked, middle of chain); Two linked disacharide pentapeptide and tripeptide murein units (uncrosslinked, middle of chain); Melibiose; L-Methionine; Molybdate; Methanesulfonate; Nicotinate; Nitrite; Nitrate; Uridine; Oxaloacetate; Undecaprenyl diphosphate galactose-rhamnose-mannose-abequose-acetyl; Octanoate (n-C8:0); Phenylacetic acid; Propionate (n-C3:0); Phenylpropanoate; Putrescine; Pyridoxine; Pyruvate; Sulfate; L-Valine; Raffinose; Spermidine; Salmochelin-S4-Fe-III; Salmochelin-S4; D-Sorbitol; Sulfite; Sulfur; D-tartrate; Tetrathionate; Thymidine; Thymine; Toluene; Thiosulfate; Xanthine.

Boundary reactions, cytosol, leaves the system: 2-Octaprenyl-6-hydroxyphenol; P-Cresol; 4-Hydroxy-benzyl alcohol; 5'-deoxyribose; Bis-molybdopterin guanine dinucleotide; Lipoate (protein bound); Siroheme.